Organism: Xenopus tropicalis

Ligands in cell-cell communication lists:
cxcl12 (Stromal cell-derived factor 1): listed by ConnectomeDB2025; inferred from the human pair; PMID 10600606
il16: listed by ConnectomeDB2025; inferred from the human pair; PMID 10479680, 1851800
mhc2-dab: listed by ConnectomeDB2025; inferred from the human pair; PMID 1574119

Receptor: cd4